methylhalides biosynthesis (plants)

Organism: Brassica rapa ssp. Pekinensis
Source: ChinesecabbageCyc enzyme list, placed on PMN pathways by enzyme name (computationally predicted pathway/genome database)

Reactions in order:
1. S-adenosyl-L-methionine + chloride => S-adenosyl-L-homocysteine + methyl chloride (EC 2.1.1.165; RXN-11267)
   no enzyme is linked to this step in the database
2. S-adenosyl-L-methionine + iodide => S-adenosyl-L-homocysteine + methyl iodide (EC 2.1.1.165; RXN-11241)
   enzyme: halide ion methyltransferase, encoded by BRAA04G032500.3.5C, BRAA04G032510.3.5C, BRAA05G003940.3.5C, BRAA05G003950.3.5C
3. S-adenosyl-L-methionine + bromide => S-adenosyl-L-homocysteine + methyl bromide (EC 2.1.1.165; RXN-11268)
   no enzyme is linked to this step in the database
   follows step 1

Genes (4): BRAA04G032500.3.5C, BRAA04G032510.3.5C, BRAA05G003940.3.5C, BRAA05G003950.3.5C

Identifier: PWY-6730
Synonyms: biogenesis of methylhalides (plants)
Pathway class: Other Biosynthesis
Evidence in the reference record: computational

Summary (from the reference record of this pathway):
In recent years the destruction of the ozone layer due to the action of halogen radicals and its negative effects on earth has occupied scientific and popular imagination. Methyl halides from biogenic emissions are the main transporters of halogen radicals from the atmosphere to stratosphere. Of the halides, methyl chloride is the most abundant and is released from specific fungi and plants and by the burning of biomass. methyl bromide, which was extensively used as a soil fumigant and is known to strongly deplete stratospheric ozone, has been prohibited in recent times, but is produced by some marine organisms. methyl iodide has lesser half life that methyl chloride and methyl bromide but is known to affect the formation of marine aerosol formation and cloud condensation nuclei [PMID 10508052]. The anthropogenic, marine and terrestrial biogenic sources of halides are known [PMID 11791711, 10508052], but the mechanisms of biosynthesis are poorly understood. The enzymes involved are halide ion methyltransferase (HMT) and halide/thiol methyltransferase (HTMT). Several flowering plant families are involved in the formation of methyl halides [PMID 2371563, 7721844].
